EMBL GEMs Aliicoccus persicus IBRC M10081: Methylglyoxal Metabolism
Organism: Aliicoccus persicus IBRC M10081
3 reactions and 4 genes.
The model file names no subsystems; reactions are grouped by the subsystem or pathway that their identifiers have in BiGG, VMH, KEGG or MetaCyc, so a group may be only a fragment of its pathway.

reaction | equation | compartment | EC | gene rule | PMID
GLYOX: Hydroxyacylglutathione hydrolase | H2O + (R)-S-Lactoylglutathione → Reduced glutathione + H+ + D-Lactate | cytosol | 3.1.2.6 | WP_091474302.1 or WP_091474460.1 | -
MGSA: Methylglyoxal synthase | Dihydroxyacetone phosphate → Methylglyoxal + Phosphate | cytosol | 4.2.3.3 | WP_091475684.1 (can also be spontaneous) | -
ALR2: Aldose reductase (methylglyoxal) | H+ + Methylglyoxal + NADPH → Acetol + NADP+ | cytosol | 1.1.1.- | WP_091476016.1 | -

Genes: WP_091476016.1, WP_091474302.1, WP_091474460.1, WP_091475684.1